Lus10012782.g targets
Linum usitatissimum, PlantRegMap

Method: promoter scan with the factor's binding motif, no further support

Genes with the motif in their promoter (207):
Lus10014454.g, Lus10008509.g, Lus10002088.g, Lus10017603.g, Lus10028574.g, Lus10026580.g, Lus10043469.g, Lus10031931.g, Lus10034620.g, Lus10010728.g, Lus10035469.g, Lus10003853.g, Lus10037106.g, Lus10003651.g, Lus10005107.g, Lus10030067.g, Lus10032720.g, Lus10032907.g, Lus10029646.g, Lus10008461.g, Lus10012138.g, Lus10035624.g, Lus10022875.g, Lus10024673.g, Lus10009556.g,
Lus10042130.g, Lus10037238.g, Lus10006018.g, Lus10025184.g, Lus10000243.g, Lus10012140.g, Lus10012731.g, Lus10026100.g, Lus10003873.g, Lus10038744.g, Lus10009738.g, Lus10016066.g, Lus10000652.g, Lus10006384.g, Lus10007705.g, Lus10023071.g, Lus10011941.g, Lus10029976.g, Lus10015330.g, Lus10002614.g, Lus10014451.g, Lus10032210.g, Lus10014663.g, Lus10015285.g, Lus10040455.g,
Lus10017485.g, Lus10026775.g, Lus10013852.g, Lus10018556.g, Lus10012300.g, Lus10034698.g, Lus10031084.g, Lus10000239.g, Lus10036122.g, Lus10042245.g, Lus10008189.g, Lus10027415.g, Lus10018718.g, Lus10021405.g, Lus10016329.g, Lus10019328.g, Lus10037636.g, Lus10041811.g, Lus10029964.g, Lus10003739.g, Lus10030965.g, Lus10036685.g, Lus10030029.g, Lus10007430.g, Lus10012078.g,
Lus10010750.g, Lus10021670.g, Lus10027834.g, Lus10000543.g, Lus10004033.g, Lus10009376.g, Lus10004023.g, Lus10003379.g, Lus10002660.g, Lus10022960.g, Lus10039259.g, Lus10028854.g, Lus10040404.g, Lus10000506.g, Lus10000858.g, Lus10021348.g, Lus10030003.g, Lus10026483.g, Lus10018944.g, Lus10000653.g, Lus10034496.g, Lus10024572.g, Lus10019655.g, Lus10024873.g, Lus10003489.g,
Lus10009108.g, Lus10017024.g, Lus10030142.g, Lus10042149.g, Lus10037972.g, Lus10018795.g, Lus10039905.g, Lus10017164.g, Lus10023955.g, Lus10002367.g, Lus10008508.g, Lus10028027.g, Lus10015446.g, Lus10032645.g, Lus10001211.g, Lus10015307.g, Lus10033606.g, Lus10028178.g, Lus10038890.g, Lus10020050.g, Lus10030033.g, Lus10005857.g, Lus10012345.g, Lus10026313.g, Lus10043411.g,
Lus10039366.g, Lus10039411.g, Lus10026175.g, Lus10036477.g, Lus10007976.g, Lus10028737.g, Lus10007508.g, Lus10017066.g, Lus10033133.g, Lus10035010.g, Lus10003037.g, Lus10025459.g, Lus10020300.g, Lus10038156.g, Lus10019516.g, Lus10041976.g, Lus10041424.g, Lus10000785.g, Lus10004252.g, Lus10014662.g, Lus10017105.g, Lus10024857.g, Lus10013860.g, Lus10024817.g, Lus10009980.g,
Lus10018719.g, Lus10012139.g, Lus10000119.g, Lus10042492.g, Lus10025164.g, Lus10040371.g, Lus10022914.g, Lus10008409.g, Lus10031677.g, Lus10014696.g, Lus10000178.g, Lus10018182.g, Lus10023156.g, Lus10009923.g, Lus10042879.g, Lus10010670.g, Lus10006221.g, Lus10034929.g, Lus10021740.g, Lus10006069.g, Lus10043014.g, Lus10042264.g, Lus10018824.g, Lus10022437.g, Lus10008371.g,
Lus10043359.g, Lus10022097.g, Lus10027623.g, Lus10005000.g, Lus10035134.g, Lus10017038.g, Lus10011802.g, Lus10037281.g, Lus10021565.g, Lus10030826.g, Lus10030646.g, Lus10024951.g, Lus10011719.g, Lus10009940.g, Lus10041522.g, Lus10033246.g, Lus10014826.g, Lus10029127.g, Lus10004370.g, Lus10004239.g, Lus10029921.g, Lus10002887.g, Lus10002850.g, Lus10026078.g, Lus10003123.g,
Lus10034269.g, Lus10004024.g, Lus10042354.g, Lus10012007.g, Lus10021059.g, Lus10008083.g, Lus10039787.g
